Pathway: Benzoate degradation - Methylophaga frappieri
KEGG pathway mec00362
Organism: Methylophaga frappieri (Prokaryotes > Bacteria > other Gammaproteobacteria > Methylophaga)
Genes are placed on KEGG's reference pathway by orthology. The organism may not use every step.
Only part of this genome's gene assignments is listed here.
Class: Metabolism > Xenobiotics biodegradation and metabolism

## Reactions
- Glutaconyl-1-CoA => Crotonoyl-CoA. Glutaconyl-1-CoA <=> Crotonoyl-CoA + CO2 (R03028, EC 1.3.8.6, 7.2.4.5). Catalysed by carboxybiotin decarboxylase: Q7C_233.
